Organism: Tuwongella immobilis. Proteins placed by automatic annotation (unreviewed entries).

Sub-pathway: lipid IV(A) from (3R)-3-hydroxytetradecanoyl-[acyl-carrier-protein] and UDP-N-acetyl-alpha-D-glucosamine
Step 2 of 6: UDP-3-O-acyl-N-acetylglucosamine deacetylase (EC 3.5.1.108). Genes: GMBLW1_35190 (A0A6C2YW49)
  a UDP-3-O-[(3R)-3-hydroxyacyl]-N-acetyl-alpha-D-glucosamine + H2O = a UDP-3-O-[(3R)-3-hydroxyacyl]-alpha-D-glucosamine + acetate [RHEA:67816]
Step 6 of 6: tetraacyldisaccharide 4'-kinase (EC 2.7.1.130). Genes: lpxK (GMBLW1_18340, A0A6C2YL19)
  a lipid A disaccharide + ATP = a lipid IVA + ADP + H(+) [RHEA:67840]

Pathway: lipid IV(A) biosynthesis (glycolipid biosynthesis) in Tuwongella immobilis.
